A KEGG organism pathway
Organism: Persephonella marina (Prokaryotes > Bacteria > Aquificota > Persephonella)
Derived from the reference map by orthology, which does not show that the pathway is active here.

## Reaction sequence 1
(1) Malonyl-[acyl-carrier protein] => Malonyl-[acp] methyl ester. S-Adenosyl-L-methionine + Malonyl-[acyl-carrier protein] <=> S-Adenosyl-L-homocysteine + Malonyl-[acp] methyl ester (R09543, EC 2.1.1.197). Catalysed by malonyl-CoA O-methyltransferase: PERMA_1857.
(2) Malonyl-[acp] methyl ester => 3-Ketoglutaryl-[acp] methyl ester. Malonyl-[acp] methyl ester + Malonyl-[acyl-carrier protein] <=> 3-Ketoglutaryl-[acp] methyl ester + CO2 + Acyl-carrier protein (R10115, EC 2.3.1.179). Catalysed by 3-oxoacyl-[acyl-carrier-protein] synthase II: fabF (PERMA_0509).
(3) 3-Ketoglutaryl-[acp] methyl ester => 3-Hydroxyglutaryl-[acp] methyl ester. 3-Ketoglutaryl-[acp] methyl ester + NADPH + H+ <=> 3-Hydroxyglutaryl-[acp] methyl ester + NADP+ (R10116, EC 1.1.1.100). Catalysed by 3-oxoacyl-[acyl-carrier protein] reductase: fabG (PERMA_0507), PERMA_1399.
(4) 3-Hydroxyglutaryl-[acp] methyl ester => Enoylglutaryl-[acp] methyl ester. 3-Hydroxyglutaryl-[acp] methyl ester <=> Enoylglutaryl-[acp] methyl ester + H2O (R10117, EC 4.2.1.59). Catalysed by 3-hydroxyacyl-[acyl-carrier-protein] dehydratase: fabZ (PERMA_1468).
(5) Enoylglutaryl-[acp] methyl ester => Glutaryl-[acp] methyl ester. Enoylglutaryl-[acp] methyl ester + NADPH + H+ <=> Glutaryl-[acp] methyl ester + NADP+ (R10118, EC 1.3.1.10). Catalysed by enoyl-[acyl-carrier protein] reductase I: PERMA_1874.
(6) Glutaryl-[acp] methyl ester => 3-Ketopimeloyl-[acp] methyl ester. Glutaryl-[acp] methyl ester + Malonyl-[acyl-carrier protein] <=> 3-Ketopimeloyl-[acp] methyl ester + CO2 + Acyl-carrier protein (R10119, EC 2.3.1.179). Catalysed by 3-oxoacyl-[acyl-carrier-protein] synthase II: fabF.
(7) 3-Ketopimeloyl-[acp] methyl ester => 3-Hydroxypimeloyl-[acp] methyl ester. 3-Ketopimeloyl-[acp] methyl ester + NADPH + H+ <=> 3-Hydroxypimeloyl-[acp] methyl ester + NADP+ (R10120, EC 1.1.1.100). Catalysed by 3-oxoacyl-[acyl-carrier protein] reductase: fabG, PERMA_1399.
(8) 3-Hydroxypimeloyl-[acp] methyl ester => Enoylpimeloyl-[acp] methyl ester. 3-Hydroxypimeloyl-[acp] methyl ester <=> Enoylpimeloyl-[acp] methyl ester + H2O (R10121, EC 4.2.1.59). Catalysed by 3-hydroxyacyl-[acyl-carrier-protein] dehydratase: fabZ.
(9) Enoylpimeloyl-[acp] methyl ester => Pimeloyl-[acyl-carrier protein] methyl ester. Enoylpimeloyl-[acp] methyl ester + NADPH + H+ <=> Pimeloyl-[acyl-carrier protein] methyl ester + NADP+ (R10122, EC 1.3.1.10). Catalysed by enoyl-[acyl-carrier protein] reductase I: PERMA_1874.
(10) Pimeloyl-[acyl-carrier protein] methyl ester => Pimeloyl-[acyl-carrier protein]. Pimeloyl-[acyl-carrier protein] methyl ester + H2O <=> Pimeloyl-[acyl-carrier protein] + Methanol (R09725, EC 3.1.1.85). Catalysed by pimeloyl-[acyl-carrier protein] methyl ester esterase: PERMA_1856.

## Reaction sequence 2
(1) Pimeloyl-[acyl-carrier protein] => 8-Amino-7-oxononanoate. Pimeloyl-[acyl-carrier protein] + L-Alanine <=> 8-Amino-7-oxononanoate + Acyl-carrier protein + CO2 (R10124, EC 2.3.1.47). Catalysed by 8-amino-7-oxononanoate synthase: PERMA_1230.
(2) New starting compound: Pimeloyl-CoA => 8-Amino-7-oxononanoate. Pimeloyl-CoA + L-Alanine <=> 8-Amino-7-oxononanoate + CoA + CO2 (R03210, EC 2.3.1.47). Catalysed by 8-amino-7-oxononanoate synthase: PERMA_1230.
(3) 8-Amino-7-oxononanoate => 7,8-Diaminononanoate. S-Adenosyl-L-methionine + 8-Amino-7-oxononanoate <=> S-Adenosyl-4-methylthio-2-oxobutanoate + 7,8-Diaminononanoate (R03231, EC 2.6.1.62). Catalysed by adenosylmethionine---8-amino-7-oxononanoate aminotransferase: bioA (PERMA_0901).
(4) 7,8-Diaminononanoate => Dethiobiotin. ATP + 7,8-Diaminononanoate + CO2 <=> ADP + Orthophosphate + Dethiobiotin (R03182, EC 6.3.3.3). Catalysed by dethiobiotin synthetase: bioD (PERMA_0649).
(5) Dethiobiotin => Biotin. Dethiobiotin + Sulfur donor + 2 S-Adenosyl-L-methionine + 2 e- + 2 H+ <=> Biotin + 2 L-Methionine + 2 5'-Deoxyadenosine (R01078, EC 2.8.1.6). Catalysed by biotin synthase: bioB (PERMA_1355).

## Further reactions
* Pimelate => Pimeloyl-CoA. ATP + Pimelate + CoA <=> AMP + Diphosphate + Pimeloyl-CoA (R03209, EC 6.2.1.14). Catalysed by 6-carboxyhexanoate--CoA ligase: bioW (PERMA_1854).
* 8-Amino-7-(carboxyamino)nonanoate => Dethiobiotin. 8-Amino-7-(carboxyamino)nonanoate + ATP <=> Dethiobiotin + ADP + Orthophosphate (R12934, EC 6.3.3.3). Catalysed by dethiobiotin synthetase: bioD.
* Biotin => Biotinyl-5'-AMP. ATP + Biotin <=> Diphosphate + Biotinyl-5'-AMP (R01074, EC 6.3.4.15). Catalysed by BirA family transcriptional regulator, biotin operon repressor / biotin---[acetyl-CoA-carboxylase] ligase: PERMA_1238.
* Biotinyl-5'-AMP => Holo-[carboxylase]. Biotinyl-5'-AMP + Apo-[carboxylase] <=> AMP + Holo-[carboxylase] (R05145, EC 6.3.4.15). Catalysed by BirA family transcriptional regulator, biotin operon repressor / biotin---[acetyl-CoA-carboxylase] ligase: PERMA_1238.

The pathway described above: Biotin metabolism - Persephonella marina
KEGG pathway pmx00780
Class: Metabolism > Metabolism of cofactors and vitamins

Biotin (vitamin H or vitamin B7) is the essential cofactor of biotin-dependent carboxylases, such as pyruvate carboxylase and acetyl-CoA carboxylase. Mammals cannot synthesize biotin, while in bacteria, fungi, and plants it is synthesized from pimelate thioester through different pathways. In E. coli and many organisms, pimelate thioester is derived from malonyl-ACP. The pathway starts with the methylation to malonyl-ACP methyl ester, followed by the fatty acid chain elongation cycle to form pimeloyl-ACP methyl ester, which is then demethylated to form pimeloyl-ACP. Pimeloyl-ACP is converted to biotin through the final four steps in the biotin bicyclic ring assembly, which are conserved among biotin-producing organisms. In B. subtilis, biotin is derived from pimeloyl-ACP formed by oxidative cleavage of long-chain acyl-ACPs. Some bacteria synthesize biotin from pimeloyl-CoA derived from pimelate. Biotin is covalently attached to biotin-dependent carboxylase by biotin protein ligase, also known as holocarboxylase synthase in mammals, to form an active holocarboxylase. After degradation of the biotinylated carboxylase into biocytin, it is further degraded by biotinidase to release free biotin, which is recycled in holocarboxylase synthesis. Biotin is catabolized by beta-oxidation of the valeric acid side chain or oxidation of sulfur in the heterocyclic ring.

## Modules complete in this genome
* Biotin biosynthesis, pimeloyl-ACP/CoA => biotin (M00123)
* Pimeloyl-ACP biosynthesis, BioC-BioH pathway, malonyl-ACP => pimeloyl-ACP (M00572)
* Biotin biosynthesis, BioW pathway, pimelate => pimeloyl-CoA => biotin (M00577)
